A KEGG organism pathway
Organism: Shewanella mangrovisoli (Prokaryotes > Bacteria > other Gammaproteobacteria > Shewanella)
Derived from the reference map by orthology, which does not show that the pathway is active here.

Reaction sequence 1
Step 1: Pantothenate => D-4'-Phosphopantothenate. ATP + Pantothenate <=> ADP + D-4'-Phosphopantothenate (R03018, EC 2.7.1.33). Catalysed by type I pantothenate kinase: coaA (K0H60_01200).
Step 2: D-4'-Phosphopantothenate => (R)-4'-Phosphopantothenoyl-L-cysteine. CTP + D-4'-Phosphopantothenate + L-Cysteine <=> CMP + Diphosphate + (R)-4'-Phosphopantothenoyl-L-cysteine (R04231, EC 6.3.2.5). Catalysed by phosphopantothenoylcysteine decarboxylase / phosphopantothenate---cysteine ligase: coaBC (K0H60_18930).
Step 3: (R)-4'-Phosphopantothenoyl-L-cysteine => Pantetheine 4'-phosphate. (R)-4'-Phosphopantothenoyl-L-cysteine <=> Pantetheine 4'-phosphate + CO2 (R03269, EC 4.1.1.36). Catalysed by phosphopantothenoylcysteine decarboxylase / phosphopantothenate---cysteine ligase: coaBC.
Step 4: Pantetheine 4'-phosphate <=> Dephospho-CoA. ATP + Pantetheine 4'-phosphate <=> Diphosphate + Dephospho-CoA (R03035, EC 2.7.7.3). Catalysed by pantetheine-phosphate adenylyltransferase: coaD (K0H60_20455).
Step 5: Dephospho-CoA => CoA. ATP + Dephospho-CoA <=> ADP + CoA (R00130, EC 2.7.1.24). Catalysed by dephospho-CoA kinase: coaE (K0H60_02425).

Reaction sequence 2
Step 1: L-Valine <=> 3-Methyl-2-oxobutanoic acid. L-Valine + 2-Oxoglutarate <=> 3-Methyl-2-oxobutanoic acid + L-Glutamate (R01214, EC 2.6.1.42). Catalysed by branched-chain amino acid aminotransferase: K0H60_19195.
Step 2: 3-Methyl-2-oxobutanoic acid => 2-Dehydropantoate. 5,10-Methylenetetrahydrofolate + 3-Methyl-2-oxobutanoic acid + H2O <=> Tetrahydrofolate + 2-Dehydropantoate (R01226, EC 2.1.2.11). Catalysed by 3-methyl-2-oxobutanoate hydroxymethyltransferase: panB (K0H60_17060).
Step 3: 2-Dehydropantoate <=> (R)-Pantoate. (R)-Pantoate + NADP+ <=> 2-Dehydropantoate + NADPH + H+ (R02472, EC 1.1.1.169). Catalysed by 2-dehydropantoate 2-reductase: K0H60_04190.
Step 4: New starting compound: L-Aspartate => beta-Alanine. L-Aspartate <=> beta-Alanine + CO2 (R00489, EC 4.1.1.11). Catalysed by aspartate 1-decarboxylase: panP (K0H60_13560).
Step 5: (R)-Pantoate + beta-Alanine => Pantothenate. ATP + (R)-Pantoate + beta-Alanine <=> AMP + Diphosphate + Pantothenate (R02473, EC 6.3.2.1). Catalysed by pantoate--beta-alanine ligase: panC (K0H60_17065).

Further reactions
  Pantetheine 4'-phosphate <=> Dephospho-CoA. Dephospho-CoA + H2O <=> Pantetheine 4'-phosphate + AMP (R03036, EC 3.6.1.9). Catalysed by nucleoside triphosphate diphosphatase: mazG (K0H60_05935).
  CoA + Apo-[acyl-carrier protein] => Acyl-carrier protein + Adenosine 3',5'-bisphosphate. CoA + Apo-[acyl-carrier protein] <=> Adenosine 3',5'-bisphosphate + Acyl-carrier protein (R01625, EC 2.7.8.7, 2.7.8.-). Catalysed by holo-[acyl-carrier protein] synthase: acpS (K0H60_15140); 4'-phosphopantetheinyl transferase: K0H60_14290.
  Acyl-carrier protein => Pantetheine 4'-phosphate + Apo-[acyl-carrier protein]. Acyl-carrier protein + H2O <=> Pantetheine 4'-phosphate + Apo-[acyl-carrier protein] (R01623, EC 3.1.4.14). Catalysed by acyl carrier protein phosphodiesterase: K0H60_07480.
  Pyruvate => (S)-2-Acetolactate. (S)-2-Acetolactate + CO2 <=> 2 Pyruvate (R00226, EC 2.2.1.6). Catalysed by acetolactate synthase I/II/III large subunit: ilvG (K0H60_02075), K0H60_11325; acetolactate synthase I/III small subunit: ilvN (K0H60_11330); acetolactate synthase II small subunit: ilvM (K0H60_02080).
  (S)-2-Acetolactate => (R)-2,3-Dihydroxy-3-methylbutanoate. (R)-2,3-Dihydroxy-3-methylbutanoate + NADP+ <=> (S)-2-Acetolactate + NADPH + H+ (R04439, EC 1.1.1.86). Catalysed by ketol-acid reductoisomerase: ilvC (K0H60_02070).
  (R)-2,3-Dihydroxy-3-methylbutanoate => 3-Methyl-2-oxobutanoic acid. (R)-2,3-Dihydroxy-3-methylbutanoate <=> 3-Methyl-2-oxobutanoic acid + H2O (R04441, EC 4.2.1.9). Catalysed by dihydroxy-acid dehydratase: ilvD (K0H60_02085).
  Pantetheine => Pantetheine 4'-phosphate. ATP + Pantetheine <=> ADP + Pantetheine 4'-phosphate (R02971, EC 2.7.1.33). Catalysed by type I pantothenate kinase: coaA.
  N-((R)-Pantothenoyl)-L-cysteine => (R)-4'-Phosphopantothenoyl-L-cysteine. ATP + N-((R)-Pantothenoyl)-L-cysteine <=> ADP + (R)-4'-Phosphopantothenoyl-L-cysteine (R04391, EC 2.7.1.33). Catalysed by type I pantothenate kinase: coaA.

Name of this pathway: Pantothenate and CoA biosynthesis - Shewanella mangrovisoli
KEGG pathway smay00770
Class: Metabolism > Metabolism of cofactors and vitamins

Modules complete in this genome
  Valine/isoleucine biosynthesis, pyruvate => valine / 2-oxobutanoate => isoleucine (M00019)
  Coenzyme A biosynthesis, pantothenate => CoA (M00120)
